Dafachronic acid biosynthesis in Callorhinchus milii

Class: Steroid hormone biosynthesis. Proteins placed by automatic annotation (unreviewed entries).

Member: cholesterol 7-desaturase (EC 1.14.19.21). Genes: V9KZQ3, zgc:92275 (A0A4W3J4N6)
  cholesterol + NADPH + O2 + H(+) = 7-dehydrocholesterol + NADP(+) + 2 H2O [RHEA:45024]
  cholesterol + NADH + O2 + H(+) = 7-dehydrocholesterol + NAD(+) + 2 H2O [RHEA:51644]
